Organism: Canis familiaris

Inferred computationally, by protein orthology, from the curated human pathway; names of forms and residue numbers follow that pathway's proteins.

Steps, following the curated links (steps without a link are placed after those that make their inputs):

Step 1: pro-SFTPC translocates from ER membrane to multivesicle body
Equation: SFTPC(24-58) [endoplasmic reticulum membrane] → SFTPC(24-197) [multivesicular body lumen]
Evidence (PubMed): 11278984
Followed by: step 5, step 2

Step 2: NAPSA, CTSH, PGA3-5 cleave pro-SFTPB
Equation: 2 H2O + SFTPB(25-381) → SFTPB(201-279) + SFTPB(25-200) + SFTPB(280-381)
Location: multivesicular body lumen
Catalysed by: SFTPB,C peptidases, peptidase activity (EC 3.4)
Where:
  SFTPB,C peptidases = any of CTSH, NAPSA, PGA
  CTSH = complex of CTSH(116-292), CTSH(293-335), CTSH(98-105)
Evidence (PubMed): 1568474, 2587265, 2515193, 10580105
Followed by: step 3

Step 3: SFTPB dimerises
Equation: 2 SFTPB(201-279) → SFTPB dimer
Location: multivesicular body lumen
Where:
  SFTPB dimer = complex of 2 SFTPB(201-279)
Evidence (PubMed): 1568474
Followed by: step 4

Step 4: SFTPB dimer,C translocate from multivesicle body to lamellar body
Equation: SFTPC(24-58) [multivesicular body lumen] + SFTPB dimer [multivesicular body lumen] → SFTPB dimer [lamellar body] + SFTPC(24-58) [lamellar body]
Evidence (PubMed): 19824815

Step 5: NAPSA, CTSH, PGA3-5 cleave pro-SFTPC
Equation: SFTPC(24-197) + H2O → SFTPC(24-58) + SFTPC(59-197)
Location: multivesicular body lumen
Catalysed by: SFTPB,C peptidases, peptidase activity (EC 3.4)
Evidence (PubMed): 2587265, 2515193, 3366248, 10580105

Step 6: ABCA3 transports PC, PG from ER membrane to lamellar body
Equation: H2O [cytosol] + ATP [cytosol] + PC, PG [endoplasmic reticulum membrane] → PC, PG [lamellar body] + Pi [cytosol] + ADP [cytosol]
Catalysed by: ABCA3 [lamellar body membrane], lipid carrier activity
Where:
  PC, PG = any of PC, PG
  PC = 1,2-diacyl-sn-glycero-3-phosphocholine
  PG = 1,2-diacyl-sn-glycero-3-phospho-(1'-sn-glycerol)(1-)
Evidence (PubMed): 11718719, 8706931, 15044640

Step 7: ADORA2A,B bind Ade-Rib
Equation: Ade-Rib [extracellular region] + ADORA2A [plasma membrane] → ADORA2A,B:Ade-Rib [plasma membrane]
Where:
  Ade-Rib = adenosine
  ADORA2A,B:Ade-Rib = complex of Ade-Rib, ADORA2A
Evidence (PubMed): 10496952, 1325798, 8522976, 8527267

Step 8: SFTPB,C, PC, PG translocate from lamellar body to extracellular region
Equation: SFTPB dimer [lamellar body] + PC, PG [lamellar body] + SFTPC(24-58) [lamellar body] → SFTPB dimer [extracellular region] + PC, PG [extracellular region] + SFTPC(24-58) [extracellular region]
Activators (+): P2RY2:ATP [plasma membrane] | ADORA2A,B:Ade-Rib [plasma membrane] | ADRA2A,C:ADR,NAd [plasma membrane]
Inhibitors (-): ADGRF5 [plasma membrane]
Where:
  P2RY2:ATP = complex of P2RY2, ATP,UTP
  ATP,UTP = any of ATP, UTP
  ADRA2A,C:ADR,NAd = complex of ADRA2A,C, ADR, NAd
  ADRA2A,C = any of ADRA2A, ADRA2C
  ADR, NAd = any of ADR, NAd
  ADR = (R)-adrenaline(1+)
  NAd = (R)-noradrenaline(1+)
Evidence (PubMed): 23684610, 3037072, 25424900, 1928448, 34631, 23922714, 3801783, 23590306
Followed by: step 10

Step 9: SFTPAs translocate from ER membrane to extracellular region
Equation: SFTPA1 18mer [endoplasmic reticulum membrane] → SFTPA1 18mer [extracellular region]
Where:
  SFTPA1 18mer = complex of 6 SFTPA1 trimer
  SFTPA1 trimer = complex of 3 LOC610540
Evidence (PubMed): 19100526
Followed by: step 13, step 10

Step 10: CSF2RA:CSF2RB binds SFTPs
Equation: SFTPA1 18mer [extracellular region] + CSF2RA:CSF2RB [plasma membrane] + SFTPB dimer [extracellular region] + SFTPD 12mer [extracellular region] + SFTPC(24-58) [extracellular region] → CSF2RA:CSF2RB:SFTPs [plasma membrane]
Where:
  CSF2RA:CSF2RB = complex of CSF2RA, CSF2RB
  SFTPD 12mer = complex of 4 SFTPD trimer
  SFTPD trimer = complex of 3 SFTPD
  CSF2RA:CSF2RB:SFTPs = complex of SFTPA1 18mer, CSF2RA:CSF2RB, SFTPB dimer, SFTPD 12mer, SFTPC(24-58)
Evidence (PubMed): 18692472, 16006481, 16423266, 20338813
Followed by: step 11

Step 11: SFTPs translocate from extracellular region to clathrin-coated vesicle
Equation: CSF2RA:CSF2RB:SFTPs [plasma membrane] → SFTPC(24-58) [clathrin-coated endocytic vesicle] + SFTPD 12mer [clathrin-coated endocytic vesicle] + SFTPA1 18mer [clathrin-coated endocytic vesicle] + CSF2RA:CSF2RB [plasma membrane] + SFTPB dimer [clathrin-coated endocytic vesicle]
Evidence (PubMed): 18692472, 16006481, 16423266, 20338813

Step 12: ZDHHC2 transfers PALM from PALM-CoA to CKAP4
Equation: PALM-CoA [cytosol] + CKAP4 [plasma membrane] → PALM-C100-CKAP4 [plasma membrane] + CoA-SH [cytosol]
Catalysed by: ZDHHC2 [plasma membrane], palmitoyltransferase activity (EC 2.3.1)
Where:
  PALM-CoA = palmitoyl-CoA(4-)
  PALM-C100-CKAP4: with S-palmitoyl-L-cysteine at 100
  CoA-SH = coenzyme A(4-)
Evidence (PubMed): 8314870, 19144824
Followed by: step 13

Step 13: PALM-C100-CKAP4 binds SFTPAs
Equation: SFTPA1 18mer [extracellular region] + PALM-C100-CKAP4 [plasma membrane] → PALM-C100-CKAP4:SFTPAs [plasma membrane]
Where:
  PALM-C100-CKAP4:SFTPAs = complex of SFTPA1 18mer, PALM-C100-CKAP4
Evidence (PubMed): 20054143
Followed by: step 14

Step 14: PALM-C100-CKAP4 transports SFTPAs from extracellular region to lamellar body
Equation: PALM-C100-CKAP4:SFTPAs [plasma membrane] → PALM-C100-CKAP4:SFTPAs [lamellar body]
Evidence (PubMed): 20054143

Step 15: SFTPD binds with itself to form SFTPD 12mer
Equation: 4 SFTPD trimer → SFTPD 12mer
Location: endoplasmic reticulum membrane
Evidence (PubMed): 1898081, 1339284, 10368295
Followed by: step 16

Step 16: SFTPD 12mer translocates from ER membrane to extracellular region
Equation: SFTPD 12mer [endoplasmic reticulum membrane] → SFTPD 12mer [extracellular region]
Evidence (PubMed): 17496061

Step 17: pro-SFTPB translocates from ER membrane to multivesicle body
Equation: SFTPB(25-381) [endoplasmic reticulum membrane] → SFTPB(25-381) [multivesicular body lumen]
Evidence (PubMed): 1636732, 1415726

Step 18: LMCD1 binds GATA6, sequestering it
Equation: GATA6 + LMCD1 → LMCD1:GATA6
Location: nucleoplasm
Where:
  LMCD1:GATA6 = complex of GATA6, LMCD1
Evidence (PubMed): 16199866

Step 19: CCDC59 binds TTF1
Equation: TTF1 + CCDC59 → CCDC59:TTF1
Location: nucleoplasm
Where:
  CCDC59:TTF1 = complex of TTF1, CCDC59
Evidence (PubMed): 12882447, 16630564, 7597036

Step 20: Electrogenic Na+/Pi cotransport
Equation: 3 Na+ [extracellular region] + Pi [extracellular region] → Pi [cytosol] + 3 Na+ [cytosol]
Catalysed by: SLC34A1,2 [plasma membrane], sodium:phosphate symporter activity
Where:
  SLC34A1,2 = any of SLC34A1, SLC34A2
Evidence (PubMed): 8327470, 12379267, 10198426, 12324554, 10329428, 16960801

Members (23): ABCA3, ADGRF5, ADORA2A, ADRA2A, ADRA2C, CCDC59, CKAP4, CSF2RA, CSF2RB, CTSH, GATA6, LMCD1, LOC610540, NAPSA, P2RY2, PGA, SFTPB, SFTPC, SFTPD, SLC34A1, SLC34A2, TTF1, ZDHHC2

These steps make up the pathway: Surfactant metabolism
Reactome R-CFA-5683826

Part of: Metabolism of proteins

Evidence (PubMed): 19824815, 20551227, 24868212, 16580255, 23736009, 16423266, 23026158, 19037882, 23441475, 8162991